# Photosynthesis > photophosphorylation > photosystem II > photosynthetic acclimation > regulatory phosphorylation

Organism: Cucumis sativus
Source: MapMan bin assignment (MapMan store resource 536)

Photosynthesis > photophosphorylation > photosystem II > photosynthetic acclimation > regulatory phosphorylation > protein kinase (STN7) (1):
csav3_5g025330

Photosynthesis > photophosphorylation > photosystem II > photosynthetic acclimation > regulatory phosphorylation > protein kinase (STN8) (1):
- csav3_4g027240

Photosynthesis > photophosphorylation > photosystem II > photosynthetic acclimation > regulatory phosphorylation > phosphatase (PPH1/TAP38) (1):
csav3_3g019720

Photosynthesis > photophosphorylation > photosystem II > photosynthetic acclimation > regulatory phosphorylation > phosphatase (PBCP) (1):
- csav3_1g036560

Identifier: 1.1.1.5.1
Parent bin: Photosynthesis > photophosphorylation > photosystem II > photosynthetic acclimation
Child terms with annotated genes: Photosynthesis > photophosphorylation > photosystem II > photosynthetic acclimation > regulatory phosphorylation > protein kinase (STN7) (1); Photosynthesis > photophosphorylation > photosystem II > photosynthetic acclimation > regulatory phosphorylation > protein kinase (STN8) (1); Photosynthesis > photophosphorylation > photosystem II > photosynthetic acclimation > regulatory phosphorylation > phosphatase (PPH1/TAP38) (1); Photosynthesis > photophosphorylation > photosystem II > photosynthetic acclimation > regulatory phosphorylation > phosphatase (PBCP) (1)
